Complex: Predicted complex AQP2-PRPH2-RAB9B
Organism: Homo sapiens
Complex Portal accession: CPX-16029

Components:
PRPH2 (Peripherin-2, UniProt P23942)
AQP2 (Aquaporin-2, UniProt P41181)
RAB9B (Ras-related protein Rab-9B, UniProt Q9NP90)

hu.MAP: huMAP3_11800.1
Evidence: machine learning method evidence used in automatic assertion (ECO:0008004)